Sphingolipid metabolism in Elachura formosa

Class: Lipid metabolism. Proteins placed by automatic annotation (unreviewed entries).

Member: sphingomyelin phosphodiesterase (EC 3.1.4.12). Genes: Smpd3 (ELAFOR_R10499, A0A851U9K6)
  a sphingomyelin + H2O = phosphocholine + an N-acylsphing-4-enine + H(+) [RHEA:19253]
  an N-(acyl)-sphingosylphosphocholine + H2O = an N-acyl-sphingoid base + phosphocholine + H(+) [RHEA:45300]
  1-hexadecanoyl-sn-glycero-3-phosphocholine + H2O = 1-hexadecanoyl-sn-glycerol + phosphocholine + H(+) [RHEA:41119]
  1-O-octadecyl-sn-glycero-3-phosphocholine + H2O = 1-O-octadecyl-sn-glycerol + phosphocholine + H(+) [RHEA:39923]
  a sphingosylphosphocholine + H2O = a sphingoid base + phosphocholine + H(+) [RHEA:45296]
  N-(hexadecanoyl)-sphing-4-enine-1-phosphocholine + H2O = N-hexadecanoylsphing-4-enine + phosphocholine + H(+) [RHEA:45644]
  N-(tetracosanoyl)-sphing-4-enine-1-phosphocholine + H2O = N-tetracosanoyl-sphing-4-enine + phosphocholine + H(+) [RHEA:45324]
  N-(15Z-tetracosenoyl)sphing-4-enine-1-phosphocholine + H2O = N-(15Z-tetracosenoyl)-sphing-4-enine + phosphocholine + H(+) [RHEA:45320]
Member: ceramidase (EC 3.5.1.23). Genes: Acer3 (ELAFOR_R03444, A0A851U8S3), Acer2 (ELAFOR_R11187, A0A851USE7)
  an N-acylsphing-4-enine + H2O = sphing-4-enine + a fatty acid [RHEA:20856]
  N-(9Z-octadecenoyl)-sphing-4-enine + H2O = sphing-4-enine + (9Z)-octadecenoate [RHEA:41299]
  an N-acylsphinganine + H2O = sphinganine + a fatty acid [RHEA:33551]
Member. Genes: Cers3 (ELAFOR_R13083, A0A851TSK3), Cers6 (ELAFOR_R00039, A0A851TX98), Cers5 (ELAFOR_R09793, A0A851ULN2), Cers2_0 (ELAFOR_R03833, A0A851US20), Cers4 (ELAFOR_R04229, A0A851UTG6), Cers2_1 (ELAFOR_R14916, A0A851UXG8)
  sphinganine + octadecanoyl-CoA = N-(octadecanoyl)-sphinganine + CoA + H(+) [RHEA:36547]
Member. Genes: Ugcg (ELAFOR_R14039, A0A851UJB7)
  UDP-alpha-D-xylose + an N-acylsphing-4-enine = a beta-D-xylosyl-(1<->1')-N-acylsphing-4-enine + UDP + H(+) [RHEA:70243]
  N-(9Z-octadecenoyl)-sphing-4-enine + UDP-alpha-D-xylose = beta-D-xylosyl-(1<->1')-N-(9Z-octadecenoyl)-sphing-4-enine + UDP + H(+) [RHEA:70247]
Other members. Genes: Sptssa (ELAFOR_R04700, A0A851TXJ6), Sptssb_0 (ELAFOR_R03867, A0A851UDI4), Sptssb_1 (ELAFOR_R06993, A0A851UFG4)
